Selenocysteinyl-tRNA(Sec) biosynthesis in Comamonas piscis

Class: Aminoacyl-tRNA biosynthesis. Proteins placed by automatic annotation (unreviewed entries).

Sub-pathway: L-seryl-tRNA(Sec) from L-serine and tRNA(Sec)
Step 1 of 1: serine--tRNA ligase (EC 6.1.1.11). Genes: serS (HS961_07620, A0A7G5EFE3)
  tRNA(Ser) + L-serine + ATP = L-seryl-tRNA(Ser) + AMP + diphosphate + H(+) [RHEA:12292]
  tRNA(Sec) + L-serine + ATP = L-seryl-tRNA(Sec) + AMP + diphosphate + H(+) [RHEA:42580]

Sub-pathway: selenocysteinyl-tRNA(Sec) from L-seryl-tRNA(Sec) (bacterial route)
Step 1 of 1: L-seryl-tRNA(Sec) selenium transferase (EC 2.9.1.1). Genes: selA (HS961_06680, A0A7G5EEX3)
  L-seryl-tRNA(Sec) + selenophosphate + H(+) = L-selenocysteinyl-tRNA(Sec) + phosphate [RHEA:22728]
